KBase model GCF_000253055.1: Valine, leucine and isoleucine degradation
Organism: Thermoproteus tenax Kra 1
10 reactions and 8 genes.
The model file names no subsystems; reactions are grouped by the subsystem or pathway that their identifiers have in BiGG, VMH, KEGG or MetaCyc, so a group may be only a fragment of its pathway.

1. (2S,3S)-3-hydroxy-2-methylbutanoyl-CoA:NAD+ oxidoreductase (rxn02933_c0), EC 1.1.1.178, 1.1.1.35
   NAD + 2-methyl-3-hydroxy-butyryl-CoA <=> NADH + H+ + 2-Methylacetoacetyl-CoA  (cytosol)
   Genes: TTX_RS04955

2. acetyl-CoA:propanoyl-CoA 2-C-acetyltransferase (rxn00676_c0), EC 2.3.1.16, 2.3.1.9
   Acetyl-CoA + Propionyl-CoA <=> CoA + 2-Methylacetoacetyl-CoA  (cytosol)
   Genes: TTX_RS04280 and TTX_RS04960

3. L-Isoleucine:2-oxoglutarate aminotransferase (rxn01575_c0), EC 2.6.1.42
   2-Oxoglutarate + L-Isoleucine <=> L-Glutamate + 3MOP  (cytosol)
   Genes: TTX_RS00685

4. L-Valine:2-oxoglutarate aminotransferase (rxn00903_c0), EC 2.6.1.42, 2.6.1.6
   2-Oxoglutarate + L-Valine <=> L-Glutamate + 3-Methyl-2-oxobutanoate  (cytosol)
   Genes: TTX_RS00685

5. L-Leucine:2-oxoglutarate aminotransferase (rxn00806_c0), EC 2.6.1.42, 2.6.1.6, 2.6.1.67
   2-Oxoglutarate + L-Leucine <=> L-Glutamate + 4MOP  (cytosol)
   Genes: TTX_RS00685

6. (S)-3-Hydroxyisobutyryl-CoA hydro-lyase (rxn02949_c0), EC 4.2.1.17
   H2O + Methacrylyl-CoA <=> (S)-3-Hydroxyisobutyryl-CoA  (cytosol)
   Genes: TTX_RS07150 and TTX_RS09725 and TTX_RS01620

7. (2S,3S)-3-Hydroxy-2-methylbutanoyl-CoA hydro-liase (rxn02934_c0), EC 4.2.1.17
   2-methyl-3-hydroxy-butyryl-CoA <=> H2O + Tiglyl-CoA  (cytosol)
   Genes: TTX_RS07150 and TTX_RS09725 and TTX_RS01620

8. (S)-3-Hydroxy-3-methylglutaryl-CoA hydro-lyase (trans-3-methylglutaconyl-CoA-forming) (rxn01504_c0), EC 4.2.1.18
   HMG-CoA => H2O + 3-Methylglutaconyl-CoA  (cytosol)

9. 3-Methylcrotonoyl-CoA:carbon-dioxide ligase (ADP-forming) (rxn02889_c0), EC 6.4.1.4
   ADP + Phosphate + H+ + 3-Methylglutaconyl-CoA => ATP + H2CO3 + Dimethylacryloyl-CoA  (cytosol)

10. 3-Methylbutanoyl-CoA:(acceptor) 2,3-oxidoreductase (rxn02866_c0), EC 1.3.8.4, 1.3.99.10, 1.3.99.3
   FADH2 + Dimethylacryloyl-CoA => FAD + H+ + Isovaleryl-CoA  (cytosol)
   Genes: TTX_RS05370